AGORA2 Peptostreptococcus anaerobius 653 L: Pyrimidine catabolism
Organism: Peptostreptococcus anaerobius 653 L
15 reactions and 11 genes.
Reactions are grouped by the subsystem they have in other AGORA2 strains.

- cytosine + H2O + H+ → Ammonium + uracil in the cytoplasm. Cytosine Deaminase (EC 3.5.4.1), encoded by dcd [WP_004167238.1]. Rhea 20608; KEGG R00974; MetaNetX MNXR96927.
- phosphate + Uridine ⇌ alpha-D-Ribose 1-phosphate + uracil in the cytoplasm. Pyrimidine-Nucleoside Phosphorylase (Uracil) (EC 2.4.2.2, 2.4.2.3), encoded by HMPREF0631_RS08935 [WP_002844597.1] or HMPREF0631_RS08935. Rhea 24391; KEGG R01876; MetaNetX MNXR103377.
- cytosine + alpha-D-Ribose 1-phosphate ⇌ Cytidine + phosphate in the cytoplasm. pyrimidine nucleoside phosphorylase cytosine (EC 2.4.2.2), encoded by HMPREF0631_RS08935 or HMPREF0631_RS08935 [WP_002844597.1]. MetaNetX MNXR4547.
- Cytidine + H2O + H+ → Ammonium + Uridine in the cytoplasm. Cytidine Deaminase (EC 3.5.4.5), encoded by HMPREF0631_RS02760. Rhea 16072; KEGG R01878; MetaNetX MNXR97039.
- Deoxycytidine + H2O + H+ → Deoxyuridine + Ammonium in the cytoplasm. Deoxycytidine Deaminase (EC 3.5.4.5), encoded by HMPREF0631_RS02760. Rhea 13436; KEGG R02485; MetaNetX MNXR97207.
- (S)-dihydroorotate + NAD+ → H+ + NADH + Orotate in the cytoplasm. NAD dependent dihydoorotic acid dehydrogenase, encoded by 596329.3.1081_11.peg or 596329.3.1082_10.peg.
- 5,6-dihydrouracil + H2O → N-carbamoyl-beta-alaninate + H+ in the cytoplasm. Dihydropyrimidinase (5, 6-Dihydrouracil) (EC 3.5.2.2), encoded by hydA [WP_002843416.1] or hydA [HMPREF0631_RS03260]. Rhea 16124; KEGG R02269; MetaNetX MNXR97432.
- N-carbamoyl-beta-alaninate + H2O + 2 H+ → beta-alanine + CO2 + Ammonium in the cytoplasm. B-Ureidopropionase (EC 3.5.1.6), encoded by HMPREF0631_RS03265. KEGG R00905; MetaNetX MNXR96347.
- 5,6-dihydrothymine + H2O → 3-Ureidoisobutyrate + H+ in the cytoplasm. Dihydropyrimidinase (Dihydrothymine) (EC 3.5.2.2), encoded by hydA [HMPREF0631_RS03260] or hydA [WP_002843416.1]. MetaNetX MNXR97433.
- 3-Ureidoisobutyrate + H2O + 2 H+ → D-3-Amino-isobutanoate + CO2 + Ammonium in the cytoplasm. Beta-Ureidopropionase (D-3-Amino-Isobutanoate Forming), encoded by HMPREF0631_RS03265. MetaNetX MNXR96346.
- 5,6-dihydrothymine + NADP+ ⇌ H+ + NADPH + Thymine in the cytoplasm. Dihydrothymin Dehydrogenase (NADP) (EC 1.3.1.2), encoded by preA [HMPREF0631_RS05910]. MetaNetX MNXR97815.
- 5,6-dihydrouracil + NADP+ → H+ + NADPH + uracil in the cytoplasm. dihydrouracil dehydrogenase (NADP) irreversible, encoded by preA [HMPREF0631_RS05910].
- dUTP + H2O → dUMP + H+ + Diphosphate in the cytoplasm. DUTP Diphosphatase (EC 3.6.1.-, 3.6.1.23, 3.6.1.9), encoded by HMPREF0631_RS03740 or HMPREF0631_RS08830 or HMPREF0631_RS08830 [WP_039866512.1]. Rhea 10251; KEGG R02100; MetaNetX MNXR97822.
- 5-Methylcytosine + H2O + H+ → Ammonium + Thymine in the cytoplasm. 5-Methylcytosine aminohydrolase (EC 3.5.4.1), encoded by dcd [WP_004167238.1]. MetaNetX MNXR83288.
- H2O + P1,P4-Bis(5-uridyl) tetraphosphate; UppppU ⇌ 2 H+ + UMP + UTP in the cytoplasm. P1,P4-Bis(5-nucleosyl)-tetraphosphate nucleotidohydrolase (EC 3.6.1.17), encoded by HMPREF0631_RS08295. MetaNetX MNXR73713.